One subsystem of EMBL GEMs Maribacter arcticus DSM 23546, a genome-scale metabolic model of Maribacter arcticus DSM 23546: 4 reactions and 4 genes.
The model file names no subsystems; reactions are grouped by the subsystem or pathway that their identifiers have in BiGG, VMH, KEGG or MetaCyc, so a group may be only a fragment of its pathway.

reaction | equation | compartment | EC | gene rule | PMID
L-alanine dehydrogenase | L-Alanine + H2O + NAD+ -> H+ + NADH + Ammonium + Pyruvate | cytosol | 1.4.1.1 | WP_079510472.1 or WP_079511206.1 | -
PUTA3 | L-Glutamate 5-semialdehyde + H2O + NAD+ -> L-Glutamate + 2 H+ + NADH | cytosol | 1.2.1.88 | WP_079513077.1 | -
Ornithine transacetylase | N2-Acetyl-L-ornithine + L-Glutamate <-> N-Acetyl-L-glutamate + Ornithine | cytosol | 2.3.1.35 | WP_079513164.1 | -
Phosphoserine:homoserine phosphotransferase | L-Homoserine + O-Phospho-L-serine -> O-Phospho-L-homoserine + L-Serine | cytosol | - | - | -

Genes: WP_079510472.1, WP_079511206.1, WP_079513164.1, WP_079513077.1

Subsystem: Amino Acid Metabolism